Sag
Organism: Rattus norvegicus (translated from human by orthology)
Modification: phosphorylation
Evidence: text mining, prediction, high-throughput screens or automatic expansion of pathway diagrams; not curated as such by hand; the effect may be indirect
Protein name: S-arrestin

Proteins and sites reported downstream:
- Pparg: Ser112 [REACH; PMID 30573683]